# Tyrosine metabolism - Sulfitobacter mediterraneus
KEGG pathway smed00350
Organism: Sulfitobacter mediterraneus (Prokaryotes > Bacteria > Alphaproteobacteria > Sulfitobacter)
Derived from the reference map by orthology, which does not show that the pathway is active here.
Class: Metabolism > Amino acid metabolism

## Tyrosine degradation, tyrosine => homogentisate (module M00044, partly present)
1. L-Tyrosine <=> 3-(4-Hydroxyphenyl)pyruvate. L-Tyrosine + 2-Oxoglutarate <=> 3-(4-Hydroxyphenyl)pyruvate + L-Glutamate (R00734, EC 2.6.1.1, 2.6.1.9). Catalysed by aspartate aminotransferase: JNX03_07585, JNX03_16620, JNX03_20230; aspartate aminotransferase: JNX03_12165; histidinol-phosphate aminotransferase: JNX03_00885, JNX03_09765.
2. 3-(4-Hydroxyphenyl)pyruvate => Homogentisate. 3-(4-Hydroxyphenyl)pyruvate + Oxygen <=> Homogentisate + CO2 (R02521, EC 1.13.11.27). Catalysed by 4-hydroxyphenylpyruvate dioxygenase: hppD (JNX03_01485).
3. Homogentisate => 4-Maleylacetoacetate. Homogentisate + Oxygen <=> 4-Maleylacetoacetate (R02519, EC 1.13.11.5). Catalysed by homogentisate 1,2-dioxygenase: JNX03_11345.
4. 4-Maleylacetoacetate <=> 4-Fumarylacetoacetate (R03181, EC 5.2.1.2). Catalysed by maleylacetoacetate isomerase: maiA (JNX03_13805).
5. 4-Fumarylacetoacetate => Acetoacetate + Fumarate. Acetoacetate + Fumarate <=> 4-Fumarylacetoacetate + H2O (R01364, EC 3.7.1.2). Catalysed by fumarylacetoacetase: fahA (JNX03_11350).

## Further reactions
- 2-Hydroxy-5-carboxymethylmuconate semialdehyde <=> 5-Carboxymethyl-2-hydroxymuconate. 2-Hydroxy-5-carboxymethylmuconate semialdehyde + NAD+ + H2O <=> 5-Carboxymethyl-2-hydroxymuconate + NADH + H+ (R04418, EC 1.2.1.60). Catalysed by 5-carboxymethyl-2-hydroxymuconic-semialdehyde dehydrogenase: hpaE (JNX03_18450).
- 5-Carboxymethyl-2-hydroxymuconate <=> 5-Carboxy-2-oxohept-3-enedioate (R04379, EC 5.3.3.10). Catalysed by 5-carboxymethyl-2-hydroxymuconate isomerase: JNX03_11755, JNX03_18445.
- 3,4-Dihydroxy-L-phenylalanine => Dopamine. 3,4-Dihydroxy-L-phenylalanine <=> Dopamine + CO2 (R02080, EC 4.1.1.28). Catalysed by aromatic-L-amino-acid/L-tryptophan decarboxylase: JNX03_18460.
- L-Tyrosine => Tyramine. L-Tyrosine <=> Tyramine + CO2 (R00736, EC 4.1.1.28). Catalysed by aromatic-L-amino-acid/L-tryptophan decarboxylase: JNX03_18460.
- 3-Fumarylpyruvate => Pyruvate + Fumarate. 3-Fumarylpyruvate + H2O <=> Fumarate + Pyruvate (R01085, EC 3.7.1.20). Catalysed by fumarylpyruvate hydrolase: JNX03_13800.
- 2-Hydroxyhepta-2,4-dienedioate => 2,4-Dihydroxyhept-2-enedioate. 2-Hydroxyhepta-2,4-dienedioate + H2O <=> 2,4-Dihydroxyhept-2-enedioate (R06897, EC 4.2.1.-). Catalysed by 2-oxo-hept-3-ene-1,7-dioate hydratase: hpaH (JNX03_18470).
- 2,4-Dihydroxyhept-2-enedioate => Succinate semialdehyde. Succinate semialdehyde + Pyruvate <=> 2,4-Dihydroxyhept-2-enedioate (R01647, EC 4.1.2.52). Catalysed by 4-hydroxy-2-oxoheptanedioate aldolase: JNX03_14620, JNX03_16615.
- Succinate semialdehyde => Succinate. Succinate semialdehyde + NAD+ + H2O <=> Succinate + NADH + H+ (R00713, EC 1.2.1.16). Catalysed by succinate-semialdehyde dehydrogenase / glutarate-semialdehyde dehydrogenase: JNX03_12250.
- Succinate semialdehyde => Succinate. Succinate semialdehyde + NADP+ + H2O <=> Succinate + NADPH + H+ (R00714, EC 1.2.1.16, 1.2.1.79). Catalysed by succinate-semialdehyde dehydrogenase / glutarate-semialdehyde dehydrogenase: JNX03_12250.
- 2-Oxohept-3-enedioate => 2,4-Dihydroxyhept-2-enedioate. 2-Oxohept-3-enedioate + H2O <=> 2,4-Dihydroxyhept-2-enedioate (R04132, EC 4.2.1.-). Catalysed by 2-oxo-hept-3-ene-1,7-dioate hydratase: hpaH.
- 3,4-Dihydroxyphenylethyleneglycol <=> 3,4-Dihydroxymandelaldehyde. 3,4-Dihydroxyphenylethyleneglycol + NAD+ <=> 3,4-Dihydroxymandelaldehyde + NADH + H+ (R04880, EC 1.1.1.1). Catalysed by S-(hydroxymethyl)glutathione dehydrogenase / alcohol dehydrogenase: JNX03_12605; alcohol dehydrogenase, propanol-preferring: JNX03_05165.
